EMBL GEMs Halomonas halodenitrificans DSM 735: Alanine and Aspartate Metabolism
Organism: Halomonas halodenitrificans DSM 735
9 reactions and 9 genes.
The model file names no subsystems; reactions are grouped by the subsystem or pathway that their identifiers have in BiGG, VMH, KEGG or MetaCyc, so a group may be only a fragment of its pathway.

1. Alanine racemase, EC 5.1.1.1
   L-Alanine <-> D-Alanine  (cytosol)
   Genes: WP_027961324.1

2. L-alanine transaminase, EC 2.6.1.2
   2-Oxoglutarate + L-Alanine <-> L-Glutamate + Pyruvate  (cytosol)
   Genes: WP_027960800.1 or WP_043488503.1

3. Aspartate transaminase, EC 2.6.1.1
   2-Oxoglutarate + L-Aspartate <-> L-Glutamate + Oxaloacetate  (cytosol)
   Genes: WP_027960886.1 or WP_043488503.1

4. E L-alanine-alpha-keto acid aminotransferase, EC 2.6.1.12
   L-Alanine + Oxaloacetate <-> L-Aspartate + Pyruvate  (cytosol)
   Genes: WP_027961543.1

5. Asparagine synthase (glutamine-hydrolysing), EC 6.3.5.4
   L-Aspartate + ATP + L-Glutamine + H2O -> AMP + L-Asparagine + L-Glutamate + H+ + Diphosphate  (cytosol)
   Genes: WP_027962056.1

6. L-asparaginase, EC 3.5.1.38
   L-Asparagine + H2O -> L-Aspartate + Ammonium  (cytosol)
   Genes: WP_027961483.1

7. L-aspartate oxidase, EC 1.4.3.2
   L-Aspartate + H2O + O2 -> Hydrogen peroxide + Ammonium + Oxaloacetate  (cytosol)
   Genes: WP_043487837.1

8. Aspartate semialdehyde dehydrogenase  irreversible, EC 1.2.1.11
   4-Phospho-L-aspartate + H+ + NADPH -> L-Aspartate 4-semialdehyde + NADP+ + Phosphate  (cytosol)
   Genes: WP_027962076.1

9. L-asparaginase, EC 3.5.1.38
   L-Asparagine + H2O -> L-Aspartate + Ammonium  (periplasm)
   Genes: WP_027961483.1